A KEGG organism pathway
Organism: Xanthomonas prunicola (Prokaryotes > Bacteria > other Gammaproteobacteria > Xanthomonas)
Genes are placed on KEGG's reference pathway by orthology. The organism may not use every step.

Reactions:
- Benzoyl phosphate => Benzoate. Benzoyl phosphate + H2O <=> Benzoate + Orthophosphate (R01421, EC 3.6.1.7). Catalysed by acylphosphatase: MUG10_05380.
- Vanillate => 3,4-Dihydroxybenzoate. Vanillate + Oxygen + NADH + H+ <=> 3,4-Dihydroxybenzoate + NAD+ + H2O + Formaldehyde (R05274, EC 1.14.13.82). Catalysed by vanillate monooxygenase: MUG10_08460.
- 4-Hydroxybenzaldehyde => 4-Hydroxybenzoate. 4-Hydroxybenzaldehyde + NAD+ + H2O <=> 4-Hydroxybenzoate + NADH + H+ (R01293, EC 1.2.1.28). Catalysed by benzaldehyde dehydrogenase (NAD): MUG10_08510.
- Benzaldehyde => Benzoate. Benzaldehyde + NAD+ + H2O <=> Benzoate + NADH + H+ (R01419, EC 1.2.1.28). Catalysed by benzaldehyde dehydrogenase (NAD): MUG10_08510.
- Benzamide => Benzoate. Benzamide + H2O <=> Benzoate + Ammonia (R05590, EC 3.5.1.4). Catalysed by amidase: MUG10_05055.

Name of this pathway: Aminobenzoate degradation - Xanthomonas prunicola
KEGG pathway xpr00627
Class: Metabolism > Xenobiotics biodegradation and metabolism
